Purine synthesis in Scardovia wiggsiae F0424
Subsystem of AGORA2 Scardovia wiggsiae F0424, a genome-scale metabolic model of Scardovia wiggsiae F0424, version 2.01. It holds 11 reactions and 10 genes.

reaction | equation | compartment | EC | gene rule | PMID
adenylsuccinate lyase | N6-(1,2-Dicarboxyethyl)-AMP <=> AMP + Fumarate | cytosol | 4.3.2.2 | HMPREF9156_RS0101195 | -
adenylosuccinate lyase | (S)-2-[5-Amino-1-(5-phospho-D-ribosyl)imidazole-4-carboxamido]succinate <=> 5-Amino-1-(5-Phospho-D-ribosyl)imidazole-4-carboxamide + Fumarate | cytosol | 4.3.2.2 | HMPREF9156_RS0101195 | -
Phosphoribosylaminoimidazolecarboxamide Formyltransferase | 10-Formyltetrahydrofolate + 5-Amino-1-(5-Phospho-D-ribosyl)imidazole-4-carboxamide <=> 5-Formamido-1-(5-phospho-D-ribosyl)imidazole-4-carboxamide + 5,6,7,8-Tetrahydrofolate | cytosol | 2.1.2.3 | HMPREF9156_RS0102685 and HMPREF9156_RS0102685 | -
IMP Cyclohydrolase | Water + IMP <=> 5-Formamido-1-(5-phospho-D-ribosyl)imidazole-4-carboxamide | cytosol | 2.1.2.3, 3.5.4.10 | HMPREF9156_RS0102685 and HMPREF9156_RS0102685 | -
Glutamine Phosphoribosyldiphosphate Amidotransferase | L-glutamine + Water + 5-Phospho-alpha-D-ribose 1-diphosphate => L-glutamate + Diphosphate + 5-Phospho-beta-D-ribosylamine | cytosol | 2.4.2.14 | HMPREF9156_RS0101715 | -
phosphoribosylglycinamide synthetase | ATP + Glycine + 5-Phospho-beta-D-ribosylamine => ADP + N1-(5-Phospho-D-ribosyl)glycinamide + proton + hydrogenphosphate | cytosol | 6.3.4.13 | HMPREF9156_RS0101705 | -
GAR transformylase-T | ATP + Formate + N1-(5-Phospho-D-ribosyl)glycinamide => ADP + N2-Formyl-N1-(5-phospho-D-ribosyl)glycinamide + proton + hydrogenphosphate | cytosol | 2.1.2.- | HMPREF9156_RS0101730 | -
Phosphoribosylformylglycinamidine Synthase | ATP + N2-Formyl-N1-(5-phospho-D-ribosyl)glycinamide + L-glutamine + Water => ADP + 2-(Formamido)-N1-(5-phospho-D-ribosyl)acetamidine + L-glutamate + proton + hydrogenphosphate | cytosol | 6.3.5.3 | HMPREF9156_RS0101720 and unknown gene and HMPREF9156_RS0101720 | -
phosphoribosylaminoimidazole synthase | ATP + 2-(Formamido)-N1-(5-phospho-D-ribosyl)acetamidine => ADP + 5-amino-1-(5-phospho-D-ribosyl)imidazole + 2 proton + hydrogenphosphate | cytosol | 6.3.3.1 | HMPREF9156_RS0101710 | -
Phosphoribosylaminoimidazole carboxylase | 5-amino-1-(5-phospho-D-ribosyl)imidazole + ATP + Bicarbonate => 5-amino-1-(5-phospho-D-ribosyl)imidazole-4-carboxylate + ADP + proton + hydrogenphosphate | cytosol | 4.1.1.21 | HMPREF9156_RS0101690 and HMPREF9156_RS0101685 | -
phosphoribosylaminoimidazolesuccinocarboxamide synthase | 5-amino-1-(5-phospho-D-ribosyl)imidazole-4-carboxylate + L-aspartate + ATP => (S)-2-[5-Amino-1-(5-phospho-D-ribosyl)imidazole-4-carboxamido]succinate + ADP + proton + hydrogenphosphate | cytosol | 6.3.2.6 | HMPREF9156_RS0101725 | -